Amino acids and related molecules in Trichodesmium erythraeum IMS101
Subsystem of EMBL GEMs Trichodesmium erythraeum IMS101, a genome-scale metabolic model of Trichodesmium erythraeum IMS101. It holds 7 reactions and 2 genes.
The model file names no subsystems; reactions are grouped by the subsystem or pathway that their identifiers have in BiGG, VMH, KEGG or MetaCyc, so a group may be only a fragment of its pathway.

1. Tetrahydrodipicolinate acetyltransferase (APATi), EC 2.3.1.-, 2.3.1.89
   Acetyl-CoA + H2O + 2,3,4,5-Tetrahydrodipicolinate -> Coenzyme A + N Acetyl L 2 amino 6 oxopimelate  (cytosol)

2. Acetyl L L diaminopimelate aminotransferase (APTA1i)
   L-Glutamate + N Acetyl L 2 amino 6 oxopimelate -> 2-Oxoglutarate + N6 Acetyl LL 2 6 diaminopimelate  (cytosol)

3. N6 acetyl LL 2 6 diaminoheptanedioate amidohydrolase (ADPDA)
   H2O + N6 Acetyl LL 2 6 diaminopimelate <-> LL-2,6-Diaminoheptanedioate + Acetate  (cytosol)

4. Histidinol phosphate transaminase (HSTPTr), EC 2.6.1.9
   L-Glutamate + 3-(Imidazol-4-yl)-2-oxopropyl phosphate -> 2-Oxoglutarate + H+ + L-Histidinol phosphate  (cytosol)
   Genes: WP_011613971.1

5. 5 deoxyribos 5 ylhomocysteinase (RHCYS), EC 4.4.1.21
   H2O + S-Ribosyl-L-homocysteine -> L-Homocysteine + D-Ribose  (cytosol)

6. L methionine S oxide reductase  trdrd (METSR_S1), EC 1.8.4.13, 1.8.4.14
   Reduced thioredoxin + L Methionine S oxide -> H2O + L-Methionine + Oxidized thioredoxin  (cytosol)
   Genes: WP_011610258.1

7. L methionine S oxide reductase  H2O2 (METSR_S2)
   Hydrogen peroxide + L-Methionine -> H2O + L Methionine S oxide  (cytosol)
   Genes: WP_011610258.1

Genes: WP_011613971.1, WP_011610258.1